Folate biosynthesis in Krokinobacter sp. (strain 4H-3-7-5)
Subsystem of Path2Models BMID000000140497, a genome-scale metabolic model of Krokinobacter sp. (strain 4H-3-7-5). It holds 25 reactions and 20 genes.
The model assigns no subsystems; reactions are grouped by the KEGG pathway of their KEGG reaction, so a group may be only a fragment of its pathway. Arrows are two-way because the pipeline did not curate directions.

- H(+) + NADH(2-) + folate ⇌ dihydrofolate(2-) + NAD(+) in the intracellular. dihydrofolate:NAD+ oxidoreductase (EC 1.5.1.3), encoded by Krodi_0787.
- H(+) + NADH(2-) + dihydrofolate(2-) ⇌ (6S)-5,6,7,8-tetrahydrofolate + NAD(+) in the intracellular. 5,6,7,8-tetrahydrofolate:NAD+ oxidoreductase (EC 1.5.1.3), encoded by Krodi_0787.
- 2 H(+) + 2 NADH(2-) + folate ⇌ (6S)-5,6,7,8-tetrahydrofolate + 2 NAD(+) in the intracellular. 5,6,7,8-tetrahydrofolate:NAD+ oxidoreductase (EC 1.5.1.3), encoded by Krodi_0787.
- H(+) + dihydrofolate(2-) + NADPH ⇌ NADP(+) + (6S)-5,6,7,8-tetrahydrofolate in the intracellular. 5,6,7,8-tetrahydrofolate:NADP+ oxidoreductase (EC 1.5.1.3), encoded by Krodi_0787 or MetaCyc_GHAF_790_MONOMER.
- H(+) + NADPH + folate ⇌ dihydrofolate(2-) + NADP(+) in the intracellular. dihydrofolate:NADP+ oxidoreductase (EC 1.5.1.3), encoded by Krodi_0787.
- H(+) + dihydrofolate(2-) + ADP + phosphate ⇌ ATP + L-glutamate + 7,8-dihydropteroate in the intracellular. 7,8-dihydropteroate:L-glutamate ligase (ADP-forming) (EC 6.3.2.12, 6.3.2.17), encoded by Krodi_0593 or MetaCyc_GHAF_603_MONOMER.
- 2-Amino-4-hydroxy-6-hydroxymethyl-7,8-dihydropteridine diphosphate + 4-aminobenzoate ⇌ diphosphate(3-) + 7,8-dihydropteroate in the intracellular. 2-amino-4-hydroxy-6-hydroxymethyl-7,8-dihydropteridine-diphosphate:4-aminobenzoate 2-amino-4-hydroxydihydropteridine-6-methenyltransferase (EC 2.5.1.15), encoded by Krodi_2089 or MetaCyc_GHAF_2124_MONOMER.
- H2O + 7,8-dihydropteroate ⇌ 4-aminobenzoate + 2-amino-6-(hydroxymethyl)-7,8-dihydropteridin-4-ol in the intracellular. 2-amino-4-hydroxy-6-hydroxymethyl-7,8-dihydropteridine:4-aminobenzoate 2-amino-4-hydroxydihydropteridine-6-methenyltransferase (EC 2.5.1.15), encoded by Krodi_2089.
- 7,8-dihydroneopterin ⇌ glycolaldehyde + 2-amino-6-(hydroxymethyl)-7,8-dihydropteridin-4-ol in the intracellular. 2-amino-4-hydroxy-6-(D-erythro-1,2,3-trihydroxypropyl)-7,8-dihydropteridine glycolaldehyde-lyase (EC 4.1.2.25), encoded by Krodi_1163 or MetaCyc_GHAF_1180_MONOMER.
- H(+) + 2-Amino-4-hydroxy-6-hydroxymethyl-7,8-dihydropteridine diphosphate + AMP ⇌ ATP + 2-amino-6-(hydroxymethyl)-7,8-dihydropteridin-4-ol in the intracellular. ATP:2-amino-4-hydroxy-6-hydroxymethyl-7,8-dihydropteridine 6'-pyrophosphotransferase (EC 2.7.6.3), encoded by MetaCyc_GHAF_826_MONOMER.
- H(+) + pyruvate + 4-aminobenzoate ⇌ 4-amino-4-deoxychorismate(1-) in the intracellular. 4-amino-4-deoxychorismate pyruvate-lyase (EC 4.1.3.38), encoded by MetaCyc_GHAF_182_MONOMER.
- chorismate(2-) + L-glutamine zwitterion ⇌ 4-amino-4-deoxychorismate(1-) + L-glutamate in the intracellular. chorismate:L-glutamine aminotransferase (EC 2.6.1.85), encoded by Krodi_0234 or MetaCyc_GHAF_2011_MONOMER.
- Tetrahydrofolyl-[Glu](n) + ATP + L-glutamate ⇌ Tetrahydrofolyl-[Glu](n) + ADP + phosphate in the intracellular. Tetrahydrofolyl-[Glu](n):L-glutamate gamma-ligase (ADP-forming) (EC 6.3.2.17), encoded by Krodi_0593.
- ATP + (6S)-5,6,7,8-tetrahydrofolate + L-glutamate ⇌ a tetrahydrofolate-glutamate + ADP + phosphate in the intracellular. Tetrahydrofolate:L-glutamate gamma-ligase (ADP-forming) (EC 6.3.2.17), encoded by Krodi_0593.
- H2O + 7,8-dihydroneopterin 3'-triphosphate(4-) ⇌ H(+) + diphosphate(3-) + 7,8-dihydroneopterin 3'-phosphate(2-) in the intracellular. R04638 (EC 3.6.1.-, 3.6.1.n4), no gene assigned.
- phosphate + 7,8-dihydroneopterin ⇌ 7,8-dihydroneopterin 3'-phosphate(2-) + H2O in the intracellular. R04621 (EC 3.6.1.-), no gene assigned.
- 2 H(+) + 2 NADPH + folate ⇌ 2 NADP(+) + (6S)-5,6,7,8-tetrahydrofolate in the intracellular. 5,6,7,8-tetrahydrofolate:NADP+ oxidoreductase (EC 1.5.1.3), encoded by Krodi_0787.
- 3 H(+) + 7-cyano-7-deazaguanine + 2 NADPH ⇌ 7-ammoniomethyl-7-deazaguanine + 2 NADP(+) in the intracellular. 7-aminomethyl-7-carbaguanine:NADP+ oxidoreductase (EC 1.7.1.13), no gene assigned.
- H(+) + H2O + GTP ⇌ Formamidopyrimidine nucleoside triphosphate in the intracellular. GTP 8,9-hydrolase (EC 3.5.4.16), encoded by Krodi_0390 or Krodi_2673.
- H2O + Formamidopyrimidine nucleoside triphosphate ⇌ 2 H(+) + formate + triaminopyrimidine triphosphate in the intracellular. formamidopyrimidine nucleoside triphosphate amidohydrolase (EC 3.5.4.16), encoded by Krodi_0390 or Krodi_2673.
- H(+) + triaminopyrimidine triphosphate ⇌ 2,5-Diamino-6-(5'-triphosphoryl-3',4'-trihydroxy-2'-oxopentyl)- amino-4-oxopyrimidine in the intracellular. 2,5-Diaminopyrimidine nucleoside triphosphate mutase (EC 3.5.4.16), encoded by Krodi_0390 or Krodi_2673.
- H(+) + H2O + 7,8-dihydroneopterin 3'-triphosphate(4-) ⇌ 2,5-Diamino-6-(5'-triphosphoryl-3',4'-trihydroxy-2'-oxopentyl)- amino-4-oxopyrimidine in the intracellular. 2-Amino-4-hydroxy-6-(erythro-1,2,3-trihydroxypropyl) dihydropteridine triphosphate hydrolase (EC 3.5.4.16), encoded by Krodi_0390 or Krodi_2673.
- 3 H2O + 7,8-dihydroneopterin 3'-triphosphate(4-) ⇌ 2 H(+) + 3 phosphate + 7,8-dihydroneopterin in the intracellular. 2-Amino-4-hydroxy-6-(erythro-1,2,3-trihydroxypropyl) dihydropteridine triphosphate phosphohydrolase (alkaline optimum) (EC 3.1.3.1), encoded by Krodi_0567 or Krodi_1800.
- H(+) + triphosphate(4-) + 6-pyruvoyl-5,6,7,8-tetrahydropterin ⇌ H(+) + 7,8-dihydroneopterin 3'-triphosphate(4-) in the intracellular. 2-amino-4-hydroxy-6-(erythro-1,2,3-trihydroxypropyl) dihydropteridine triphosphate lyase (EC 4.2.3.12), encoded by Krodi_0109 or Krodi_1077 or MetaCyc_GHAF_109_MONOMER or MetaCyc_GHAF_1092_MONOMER.
- H(+) + H2O + 7,8-dihydroneopterin 3'-triphosphate(4-) ⇌ 2 H(+) + 6-carboxy-5,6,7,8-tetrahydropterin + triphosphate(4-) + acetaldehyde in the intracellular. 7,8-dihydroneopterin 3'-triphosphate acetaldehyde-lyase (6-carboxy-5,6,7,8-tetrahydropterin and triphosphate-forming) (EC 4.1.2.50), encoded by Krodi_0109 or Krodi_1077.